Pathway: Sulfur metabolism - Fervidobacterium ngatamarikiense
KEGG pathway fng00920
Organism: Fervidobacterium ngatamarikiense (Prokaryotes > Bacteria > Thermotogota > Fervidobacterium)
Genes are placed on KEGG's reference pathway by orthology. The organism may not use every step.
Only part of this genome's gene assignments is listed here.
Class: Metabolism > Energy metabolism

## Cysteine biosynthesis, serine => cysteine (module M00021, complete in this genome)
1. L-Serine => O-Acetyl-L-serine. L-Serine + Acetyl-CoA <=> O-Acetyl-L-serine + CoA (R00586, EC 2.3.1.30). Catalysed by serine O-acetyltransferase: JM64_03990.
2. O-Acetyl-L-serine + Hydrogen sulfide => L-Cysteine. O-Acetyl-L-serine + Hydrogen sulfide <=> L-Cysteine + Acetate (R00897, EC 2.5.1.47). Catalysed by cysteine synthase: JM64_03995.

## Modules complete in this genome
  Cysteine biosynthesis, serine => cysteine (M00021)
